UDP-alpha-D-glucuronate biosynthesis in Halobacterium hubeiense

Class: Nucleotide-sugar biosynthesis. Proteins placed by automatic annotation (unreviewed entries).

Sub-pathway: UDP-alpha-D-glucuronate from UDP-alpha-D-glucose
Step 1 of 1: UDP-glucose 6-dehydrogenase (EC 1.1.1.22). Genes: aglM (HHUB_2252, A0A0U5H1L4)
  UDP-alpha-D-glucose + 2 NAD(+) + H2O = UDP-alpha-D-glucuronate + 2 NADH + 3 H(+) [RHEA:23596]
